# External stimuli response > light > red/far red light > phytochrome photoreceptor (PHY)

Organism: Brachypodium distachyon
Source: MapMan bin assignment (PLAZA 5.0)

Genes assigned to this bin (4):
- LOC100829838 (phytochrome B)
- LOC100834357 (phytochrome C)
- LOC100836209 (phytochrome A type 3)
- Bradi1g10510

Identifier: 26.1.1.1
Parent bin: External stimuli response > light > red/far red light
